MapMan bin: Protein homeostasis > ubiquitin-proteasome system > 26S proteasome > 19S regulatory particle > non-ATPase components > regulatory component RPN11
Species: Trifolium pratense
Database: MapMan bin assignment (PLAZA 5.0)
Identifier: 19.2.5.2.2.10
Parent bin: Protein homeostasis > ubiquitin-proteasome system > 26S proteasome > 19S regulatory particle > non-ATPase components

Genes assigned to this bin (2):
- TPR.G13686
- TPR.G4478
